Sulfur relay system - Gavia stellata (red-throated loon)
KEGG pathway gste04122
Organism: Gavia stellata (red-throated loon) (Eukaryotes > Animals > Birds > other Neoaves)
The steps and any description are KEGG's general ones. This genome's genes are matched to them by orthology.
Only part of this genome's gene assignments is listed here.
Class: Genetic Information Processing > Folding, sorting and degradation

[Interactions and regulation (reference wiring, genes placed by orthology)]
NFS1 activates MPST/104255195 [TST].
MPST/104255195 [TST] activates MOCS3.
NFS1 activates MOCS3.
URM1 activates MOCS3.
104252794 [MOCS2B] binds MOCS3 and 104256999 [MOCS2A].

[Genes]
104255195: thiosulfate/3-mercaptopyruvate sulfurtransferase [K01011; EC 2.8.1.1, 2.8.1.2]
MPST (104260060): thiosulfate/3-mercaptopyruvate sulfurtransferase [K01011; EC 2.8.1.1, 2.8.1.2]
104252794: molybdopterin synthase catalytic subunit [K03635; EC 2.8.1.12]
NFS1 (104263821): cysteine desulfurase [K04487; EC 2.8.1.7]
MOCS3 (104255098): adenylyltransferase and sulfurtransferase [K11996; EC 2.7.7.80, 2.8.1.11]
URM1 (104260865): ubiquitin related modifier 1 [K12161]
104256999: molybdopterin synthase sulfur carrier subunit [K21232]
